SYT17: predicted functional interactions
Reactome functional interaction network. Organism: Homo sapiens.

- SYT17 has a predicted functional interaction (classifier score) with SYT13 (0.93).